# Protein biosynthesis > ribosome biogenesis > small ribosomal subunit (SSU) > SSU proteome > component RPS11

Organism: Brassica oleracea
Source: MapMan bin assignment (PLAZA 5.0)

Genes assigned to this bin (8):
- BolC1t03067H
- BolC2t07994H
- BolC2t12128H
- BolC4t22512H
- BolC6t36854H
- BolC7t44914H
- BolC8t50015H
- BolC9t53669H

Identifier: 17.1.3.1.12
Parent bin: Protein biosynthesis > ribosome biogenesis > small ribosomal subunit (SSU) > SSU proteome
